Lysine biosynthesis in Emericella nidulans (strain FGSC A4 / ATCC 38163 / CBS 112.46 / NRRL 194 / M139)
Subsystem of Path2Models BMID000000141085, a genome-scale metabolic model of Emericella nidulans (strain FGSC A4 / ATCC 38163 / CBS 112.46 / NRRL 194 / M139). It holds 14 reactions and 13 genes.
The model assigns no subsystems; reactions are grouped by the KEGG pathway of their KEGG reaction, so a group may be only a fragment of its pathway. Arrows are two-way because the pipeline did not curate directions.

- ATP + L-aspartate(1-) <=> 4-phosphonato-L-aspartic acid(2-) + ADP in the intracellular. ATP:L-aspartate 4-phosphotransferase (EC 2.7.2.4), encoded by AN8859_2.
- H(+) + 4-phosphonato-L-aspartic acid(2-) + NADPH <=> L-aspartate 4-semialdehyde + NADP(+) + phosphate in the intracellular. L-Aspartate-4-semialdehyde:NADP+ oxidoreductase (phosphorylating) (EC 1.2.1.11), encoded by AN4793_2.
- H(+) + NADH(2-) + L-aspartate 4-semialdehyde <=> L-homoserine zwitterion + NAD(+) in the intracellular. L-Homoserine:NAD+ oxidoreductase (EC 1.1.1.3), encoded by AN2882_2.
- H(+) + L-aspartate 4-semialdehyde + NADPH <=> L-homoserine zwitterion + NADP(+) in the intracellular. L-homoserine:NADP+ oxidoreductase (EC 1.1.1.3), encoded by AN2882_2.
- H2O + L-saccharopine + NADP(+) <=> H(+) + allysine zwitterion + NADPH + L-glutamate in the intracellular. N6-(L-1,3-Dicarboxypropyl)-L-lysine:NADP+ oxidoreductase (EC 1.5.1.10, 1.5.1.9), encoded by AN5601_2.
- H(+) + alpha-Aminoadipoyl-S-acyl enzyme + NADPH <=> allysine zwitterion + NADP(+) + Holo-Lys2 in the intracellular. L-2-Aminoadipate-6-semialdehyde:NAD(P)+ 6-oxidoreductase (EC 1.2.1.31), encoded by AN5610_2.
- L-Aminoadipate_adenylate + Holo-Lys2 <=> H(+) + AMP + alpha-Aminoadipoyl-S-acyl enzyme in the intracellular. L-2-Aminoadipate-6-semialdehyde:NAD(P)+ 6-oxidoreductase (EC 1.2.1.31), encoded by AN5610_2.
- 2-oxoglutarate + L-2-aminoadipate <=> 2-oxoadipate(2-) + L-glutamate in the intracellular. L-2-aminoadipate:2-oxoglutarate aminotransferase (EC 2.6.1.39), encoded by AN6338_2.
- NAD(+) + (1R,2S)-homoisocitrate <=> NADH(2-) + CO(2) + 2-oxoadipate(2-) in the intracellular. (1R,2S)-1-hydroxybutane-1,2,4-tricarboxylate:NAD+ oxidoreductase (decarboxylating) (EC 1.1.1.286, 1.1.1.87), encoded by AN5206_2.
- pyruvate + L-aspartate 4-semialdehyde <=> H(+) + H2O + (4S)-4-hydroxy-2,3,4,5-tetrahydro-(2S)-dipicolinate in the intracellular. L-aspartate-4-semialdehyde hydro-lyase [adding pyruvate and cyclizing; (2S,4S)-4-hydroxy-2,3,4,5-tetrahydrodipicolinate-forming] (EC 4.3.3.-, 4.3.3.7), encoded by AN2728_2.
- H(+) + L-2-aminoadipate + ATP <=> diphosphate(3-) + L-Aminoadipate_adenylate in the intracellular. L-2-aminoadipate-6-semialdehyde:NAD(P)+ 6-oxidoreductase (EC 1.2.1.31), encoded by AN5610_2.
- H2O + but-1-ene-1,2,4-tricarboxylate <=> (1R,2S)-homoisocitrate in the intracellular. Homoisocitrate hydro-lyase (EC 4.2.1.114, 4.2.1.36), encoded by AN6521_2.
- H2O + 2-oxoglutarate + acetyl-CoA(4-) <=> H(+) + (2R)-homocitrate + CoA in the intracellular. acetyl-CoA:2-oxoglutarate C-acetyltransferase (thioester-hydrolysing, carboxymethyl forming) (EC 2.3.3.14, 4.1.3.21), encoded by AN1990_2.
- H2O + but-1-ene-1,2,4-tricarboxylate <=> (2R)-homocitrate in the intracellular. 2-Hydroxybutane-1,2,4-tricarboxylate hydro-lyase (EC 4.2.1.114, 4.2.1.36, 4.2.1.79), encoded by AN3894_2 or AN5300_2 or AN5525_2.